Pentose phosphate pathway in Pyramidobacter porci

Class: Carbohydrate degradation. Proteins placed by automatic annotation (unreviewed entries).

Sub-pathway: D-glyceraldehyde 3-phosphate and beta-D-fructose 6-phosphate from D-ribose 5-phosphate and D-xylulose 5-phosphate (non-oxidative stage)
Step 2 of 3: transaldolase (EC 2.2.1.2). Genes: tal (FYJ74_06665, A0A6L5YC68)
  D-sedoheptulose 7-phosphate + D-glyceraldehyde 3-phosphate = D-erythrose 4-phosphate + beta-D-fructose 6-phosphate [RHEA:17053]
